Valine, leucine and isoleucine degradation - Clostridium baratii
KEGG pathway cbv00280
Organism: Clostridium baratii (Prokaryotes > Bacteria > Clostridia > Clostridium)
Projected from a reference pathway through KEGG orthologs, so not all of it need apply to this organism.
Class: Metabolism > Amino acid metabolism

Reactions
- L-Leucine <=> 4-Methyl-2-oxopentanoate. L-Leucine + 2-Oxoglutarate <=> 4-Methyl-2-oxopentanoate + L-Glutamate (R01090, EC 2.6.1.42). Catalysed by branched-chain amino acid aminotransferase: ilvE (U729_2758).
- Enzyme N6-(dihydrolipoyl)lysine => Enzyme N6-(lipoyl)lysine. Enzyme N6-(dihydrolipoyl)lysine + NAD+ <=> Enzyme N6-(lipoyl)lysine + NADH + H+ (R07618, EC 1.8.1.4). Catalysed by dihydrolipoyl dehydrogenase: lpdA (U729_2127).
- (S)-2-Methylbutanoyl-CoA => 2-Methylbut-2-enoyl-CoA. (S)-2-Methylbutanoyl-CoA + Acceptor <=> 2-Methylbut-2-enoyl-CoA + Reduced acceptor (R03172, EC 1.3.8.1). Catalysed by butyryl-CoA dehydrogenase: U729_1464.
- Acetyl-CoA <=> Acetoacetyl-CoA. 2 Acetyl-CoA <=> CoA + Acetoacetyl-CoA (R00238, EC 2.3.1.9). Catalysed by acetyl-CoA C-acetyltransferase: thlA (U729_1621).
- 2-Methylpropanoyl-CoA => 2-Methylprop-2-enoyl-CoA. 2-Methylpropanoyl-CoA + Acceptor <=> 2-Methylprop-2-enoyl-CoA + Reduced acceptor (R02661, EC 1.3.8.1). Catalysed by butyryl-CoA dehydrogenase: U729_1464.
- (S)-Methylmalonate semialdehyde => Methylmalonate. (S)-Methylmalonate semialdehyde + NAD+ + H2O <=> Methylmalonate + NADH + H+ (R03869, EC 1.2.1.3). Catalysed by aldehyde dehydrogenase (NAD+): U729_1455.
- L-Valine <=> 3-Methyl-2-oxobutanoic acid. L-Valine + 2-Oxoglutarate <=> 3-Methyl-2-oxobutanoic acid + L-Glutamate (R01214, EC 2.6.1.42). Catalysed by branched-chain amino acid aminotransferase: ilvE.
- (R)-3-Amino-2-methylpropanoate <=> 2-Methyl-3-oxopropanoate. (R)-3-Amino-2-methylpropanoate + Pyruvate <=> 2-Methyl-3-oxopropanoate + L-Alanine (R02050, EC 2.6.1.40). Catalysed by alanine-glyoxylate transaminase / (R)-3-amino-2-methylpropionate-pyruvate transaminase: U729_2097.
- L-Isoleucine <=> (S)-3-Methyl-2-oxopentanoic acid. L-Isoleucine + 2-Oxoglutarate <=> (S)-3-Methyl-2-oxopentanoic acid + L-Glutamate (R02199, EC 2.6.1.42). Catalysed by branched-chain amino acid aminotransferase: ilvE.

Compounds on the reference map, across all species
Acetyl-CoA; Thiamin diphosphate; Succinyl-CoA; Propanoyl-CoA; L-Leucine; 3-Methyl-2-oxobutanoic acid; Acetoacetate; L-Valine; 4-Methyl-2-oxopentanoate; Acetoacetyl-CoA; 2-Methyl-3-oxopropanoate; (S)-3-Hydroxy-3-methylglutaryl-CoA; L-Isoleucine; 2-Methylpropanoyl-CoA; (S)-3-Methyl-2-oxopentanoic acid; (S)-Methylmalonyl-CoA; (R)-3-Amino-2-methylpropanoate; (R)-Methylmalonyl-CoA; Methylmalonate; 3-Methylbutanoyl-CoA; 3-Methylcrotonyl-CoA; 3-Methylglutaconyl-CoA; L-3-Aminoisobutanoate; 2-Methylacetoacetyl-CoA; 2-Methylbut-2-enoyl-CoA; 2-Methylprop-2-enoyl-CoA; (2S,3S)-3-Hydroxy-2-methylbutanoyl-CoA; Branched chain fatty acid; 3-Hydroxyisovaleryl-CoA; (S)-3-Hydroxyisobutyryl-CoA; (S)-3-Hydroxyisobutyrate; (S)-Methylmalonate semialdehyde; Enzyme N6-(lipoyl)lysine; Enzyme N6-(dihydrolipoyl)lysine; 3-Methyl-1-hydroxybutyl-ThPP; [Dihydrolipoyllysine-residue (2-methylpropanoyl)transferase] S-(3-methylbutanoyl)dihydrolipoyllysine; 2-Methyl-1-hydroxypropyl-ThPP; [Dihydrolipoyllysine-residue (2-methylpropanoyl)transferase] S-(2-methylpropanoyl)dihydrolipoyllysine; 2-Methyl-1-hydroxybutyl-ThPP; [Dihydrolipoyllysine-residue (2-methylpropanoyl)transferase] S-(2-methylbutanoyl)dihydrolipoyllysine; (S)-2-Methylbutanoyl-CoA; 3-Hydroxyisovalerate

Related pathways
- Citrate cycle (TCA cycle); Pyrimidine metabolism; Valine, leucine and isoleucine biosynthesis; Propanoate metabolism; Terpenoid backbone biosynthesis
